Glycerolipid metabolism - Thermobifida fusca
KEGG pathway tfu00561
Organism: Thermobifida fusca (Prokaryotes > Bacteria > Actinomycetota > Thermobifida)
Derived from the reference map by orthology, which does not show that the pathway is active here.
Class: Metabolism > Lipid metabolism

## Reactions
  1-Acyl-sn-glycerol 3-phosphate => Phosphatidate. Phosphatidate + CoA <=> 1-Acyl-sn-glycerol 3-phosphate + Acyl-CoA (R02241, EC 2.3.1.51). Catalysed by 1-acyl-sn-glycerol-3-phosphate acyltransferase: Tfu_1036, Tfu_1417.
  sn-Glycerol 3-phosphate => Glycerol. sn-Glycerol 3-phosphate + H2O <=> Glycerol + Orthophosphate (R00841, EC 3.1.3.21). Catalysed by glycerol-1-phosphatase: Tfu_2038.
  Glycerol => sn-Glycerol 3-phosphate. ATP + Glycerol <=> ADP + sn-Glycerol 3-phosphate (R00847, EC 2.7.1.30). Catalysed by glycerol kinase: Tfu_0787.
  1,2-Diacyl-sn-glycerol => Phosphatidate. ATP + 1,2-Diacyl-sn-glycerol <=> ADP + Phosphatidate (R02240, EC 2.7.1.107). Catalysed by diacylglycerol kinase (ATP): Tfu_1766.
  1,2-Diacyl-sn-glycerol => 1,2-Diacyl-3-alpha-D-glucosyl-sn-glycerol. UDP-glucose + 1,2-Diacyl-sn-glycerol <=> UDP + 1,2-Diacyl-3-alpha-D-glucosyl-sn-glycerol (R10850, EC 2.4.1.337). Catalysed by 1,2-diacylglycerol 3-alpha-glucosyltransferase: Tfu_2257.
  Glycerol <=> Glycerone. Glycerol + NAD+ <=> Glycerone + NADH + H+ (R01034, EC 1.1.1.6). Catalysed by glycerol dehydrogenase: Tfu_2801.
  D-Glyceraldehyde <=> D-Glycerate. D-Glyceraldehyde + NAD+ + H2O <=> D-Glycerate + NADH + H+ (R01752, EC 1.2.1.3). Catalysed by aldehyde dehydrogenase (NAD+): Tfu_1471, Tfu_1776.
  D-Glycerate => 2-Phospho-D-glycerate. D-Glycerate + ATP <=> 2-Phospho-D-glycerate + ADP (R08572, EC 2.7.1.165). Catalysed by glycerate 2-kinase: Tfu_1010.
  Acyl-[acyl-carrier protein] => Acyl phosphate. Acyl-[acyl-carrier protein] + Orthophosphate <=> Acyl phosphate + Acyl-carrier protein (R12240, EC 2.3.1.274). Catalysed by phosphate acyltransferase: Tfu_0271.
